Organism: Lotus japonicus
Source: MapMan bin assignment (MapMan store resource 543)

Genes assigned to this bin (2):
- lotjagi1g1v0555600
- lotjagi2g1v0449100

MapMan bin: Plant reproduction > gametogenesis > male gametophyt > regulatory protein (DAZ)
Identifier: 28.2.2.2
Parent bin: Plant reproduction > gametogenesis > male gametophyt
